A KEGG organism pathway
Organism: Brucella suis 1330 (Prokaryotes > Bacteria > Alphaproteobacteria > Brucella)
Derived from the reference map by orthology, which does not show that the pathway is active here.

Reactions
* UDP-N-acetyl-alpha-D-glucosamine => UDP-N-acetyl-3-(1-carboxyvinyl)-D-glucosamine. Phosphoenolpyruvate + UDP-N-acetyl-alpha-D-glucosamine <=> UDP-N-acetyl-3-(1-carboxyvinyl)-D-glucosamine + Orthophosphate (R00660, EC 2.5.1.7). Catalysed by UDP-N-acetylglucosamine 1-carboxyvinyltransferase: murA (BS1330_I0255).
* UDP-N-acetyl-3-(1-carboxyvinyl)-D-glucosamine => UDP-N-acetylmuramate. UDP-N-acetylmuramate + NAD+ <=> UDP-N-acetyl-3-(1-carboxyvinyl)-D-glucosamine + NADH + H+ (R03191, EC 1.3.1.98). Catalysed by UDP-N-acetylmuramate dehydrogenase: murB (BS1330_I1423).
* UDP-N-acetylmuramate => UDP-N-acetylmuramoyl-L-alanine. ATP + UDP-N-acetylmuramate + L-Alanine <=> ADP + Orthophosphate + UDP-N-acetylmuramoyl-L-alanine (R03193, EC 6.3.2.8). Catalysed by UDP-N-acetylmuramate--alanine ligase: murC (BS1330_I1424).
* UDP-N-acetylmuramoyl-L-alanine => UDP-N-acetylmuramoyl-L-alanyl-D-glutamate. ATP + UDP-N-acetylmuramoyl-L-alanine + D-Glutamate <=> ADP + Orthophosphate + UDP-N-acetylmuramoyl-L-alanyl-D-glutamate (R02783, EC 6.3.2.9). Catalysed by UDP-N-acetylmuramoylalanine--D-glutamate ligase: murD (BS1330_I1427).
* UDP-N-acetylmuramoyl-L-alanyl-gamma-D-glutamyl-L-lysine + D-Alanyl-D-alanine => UDPMurNAc(oyl-L-Ala-D-gamma-Glu-L-Lys-D-Ala-D-Ala). ATP + UDP-N-acetylmuramoyl-L-alanyl-gamma-D-glutamyl-L-lysine + D-Alanyl-D-alanine <=> ADP + Orthophosphate + UDPMurNAc(oyl-L-Ala-D-gamma-Glu-L-Lys-D-Ala-D-Ala) (R04573, EC 6.3.2.10). Catalysed by UDP-N-acetylmuramoyl-tripeptide--D-alanyl-D-alanine ligase: murF (BS1330_I1429).
* UDPMurNAc(oyl-L-Ala-D-gamma-Glu-L-Lys-D-Ala-D-Ala) + di-trans,poly-cis-Undecaprenyl phosphate => MurAc(oyl-L-Ala-D-gamma-Glu-L-Lys-D-Ala-D-Ala)-diphospho-undecaprenol. UDPMurNAc(oyl-L-Ala-D-gamma-Glu-L-Lys-D-Ala-D-Ala) + di-trans,poly-cis-Undecaprenyl phosphate <=> UMP + MurAc(oyl-L-Ala-D-gamma-Glu-L-Lys-D-Ala-D-Ala)-diphospho-undecaprenol (R05629, EC 2.7.8.13). Catalysed by phospho-N-acetylmuramoyl-pentapeptide-transferase: mraY (BS1330_I1428).
* MurAc(oyl-L-Ala-D-gamma-Glu-L-Lys-D-Ala-D-Ala)-diphospho-undecaprenol => Undecaprenyl-diphospho-N-acetylmuramoyl-(N-acetylglucosamine)-L-alanyl-gamma-D-glutamyl-L-lysyl-D-alanyl-D-alanine. MurAc(oyl-L-Ala-D-gamma-Glu-L-Lys-D-Ala-D-Ala)-diphospho-undecaprenol + UDP-N-acetyl-alpha-D-glucosamine <=> Undecaprenyl-diphospho-N-acetylmuramoyl-(N-acetylglucosamine)-L-alanyl-gamma-D-glutamyl-L-lysyl-D-alanyl-D-alanine + UDP (R05662, EC 2.4.1.227). Catalysed by UDP-N-acetylglucosamine--N-acetylmuramyl-(pentapeptide) pyrophosphoryl-undecaprenol N-acetylglucosamine transferase: murG (BS1330_I1425).
* UDP-N-acetylmuramoyl-L-alanyl-D-glutamate => UDP-N-acetylmuramoyl-L-alanyl-gamma-D-glutamyl-meso-2,6-diaminopimelate. ATP + UDP-N-acetylmuramoyl-L-alanyl-D-glutamate + meso-2,6-Diaminoheptanedioate <=> ADP + Orthophosphate + UDP-N-acetylmuramoyl-L-alanyl-gamma-D-glutamyl-meso-2,6-diaminopimelate (R02788, EC 6.3.2.13). Catalysed by UDP-N-acetylmuramoyl-L-alanyl-D-glutamate--2,6-diaminopimelate ligase: murE (BS1330_I1430).
* UDP-N-acetylmuramoyl-L-alanyl-gamma-D-glutamyl-meso-2,6-diaminopimelate + D-Alanyl-D-alanine => UDP-N-acetylmuramoyl-L-alanyl-D-glutamyl-6-carboxy-L-lysyl-D-alanyl-D-alanine. ATP + UDP-N-acetylmuramoyl-L-alanyl-gamma-D-glutamyl-meso-2,6-diaminopimelate + D-Alanyl-D-alanine <=> ADP + Orthophosphate + UDP-N-acetylmuramoyl-L-alanyl-D-glutamyl-6-carboxy-L-lysyl-D-alanyl-D-alanine (R04617, EC 6.3.2.10). Catalysed by UDP-N-acetylmuramoyl-tripeptide--D-alanyl-D-alanine ligase: murF.
* UDP-N-acetylmuramoyl-L-alanyl-D-glutamyl-6-carboxy-L-lysyl-D-alanyl-D-alanine + di-trans,poly-cis-Undecaprenyl phosphate => Undecaprenyl-diphospho-N-acetylmuramoyl-L-alanyl-D-glutamyl-meso-2,6-diaminopimeloyl-D-alanyl-D-alanine. UDP-N-acetylmuramoyl-L-alanyl-D-glutamyl-6-carboxy-L-lysyl-D-alanyl-D-alanine + di-trans,poly-cis-Undecaprenyl phosphate <=> UMP + Undecaprenyl-diphospho-N-acetylmuramoyl-L-alanyl-D-glutamyl-meso-2,6-diaminopimeloyl-D-alanyl-D-alanine (R05630, EC 2.7.8.13). Catalysed by phospho-N-acetylmuramoyl-pentapeptide-transferase: mraY.
* Undecaprenyl-diphospho-N-acetylmuramoyl-L-alanyl-D-glutamyl-meso-2,6-diaminopimeloyl-D-alanyl-D-alanine => Undecaprenyl-diphospho-N-acetylmuramoyl-(N-acetylglucosamine)-L-alanyl-D-glutamyl-meso-2,6-diaminopimeloyl-D-alanyl-D-alanine. Undecaprenyl-diphospho-N-acetylmuramoyl-L-alanyl-D-glutamyl-meso-2,6-diaminopimeloyl-D-alanyl-D-alanine + UDP-N-acetyl-alpha-D-glucosamine <=> Undecaprenyl-diphospho-N-acetylmuramoyl-(N-acetylglucosamine)-L-alanyl-D-glutamyl-meso-2,6-diaminopimeloyl-D-alanyl-D-alanine + UDP (R05032, EC 2.4.1.227). Catalysed by UDP-N-acetylglucosamine--N-acetylmuramyl-(pentapeptide) pyrophosphoryl-undecaprenol N-acetylglucosamine transferase: murG.
* UDP-N-acetyl-3-(1-carboxyvinyl)-D-glucosamine => UDP-N-acetylmuramate. UDP-N-acetylmuramate + NADP+ <=> UDP-N-acetyl-3-(1-carboxyvinyl)-D-glucosamine + NADPH + H+ (R03192, EC 1.3.1.98). Catalysed by UDP-N-acetylmuramate dehydrogenase: murB.
* D-Alanine <=> D-Alanyl-D-alanine. ATP + 2 D-Alanine <=> ADP + Orthophosphate + D-Alanyl-D-alanine (R01150, EC 6.3.2.4). Catalysed by D-alanine-D-alanine ligase: ddlA (BS1330_I1267), ddl (BS1330_I1422).
* trans,trans-Farnesyl diphosphate => di-trans,poly-cis-Undecaprenyl diphosphate. trans,trans-Farnesyl diphosphate + 8 Isopentenyl diphosphate <=> di-trans,poly-cis-Undecaprenyl diphosphate + 8 Diphosphate (R06447, EC 2.5.1.31). Catalysed by undecaprenyl diphosphate synthase: uppS (BS1330_I1154).
* di-trans,poly-cis-Undecaprenyl diphosphate => di-trans,poly-cis-Undecaprenyl phosphate. di-trans,poly-cis-Undecaprenyl diphosphate + H2O <=> di-trans,poly-cis-Undecaprenyl phosphate + Orthophosphate (R05627, EC 3.6.1.27). Catalysed by undecaprenyl-diphosphatase: uppP (BS1330_II1034).

Other genes on the map
* mtgA (BS1330_I1770): monofunctional biosynthetic peptidoglycan transglycosylase [K03814; EC 2.4.99.28]
* BS1330_I0117: 1A family penicillin-binding protein [K05366; EC 2.4.99.28, 3.4.16.4]
* BS1330_I0579: 1A family penicillin-binding protein [K05366; EC 2.4.99.28, 3.4.16.4]
* BS1330_I0912: penicillin-binding protein 1A, putative [K05366; EC 2.4.99.28, 3.4.16.4]
* ftsW (BS1330_I1426): cell division protein FtsW [K03588; EC 2.4.99.28]
* BS1330_I1431: penicillin-binding protein [K03587; EC 3.4.16.4]
* BS1330_I0987: D-alanyl-D-alanine carboxypeptidase [K07258; EC 3.4.16.4]
* BS1330_I1168: D-alanyl-D-alanine carboxypeptidase [K07258; EC 3.4.16.4]

Compounds on the reference map, across all species
UDP-N-acetyl-alpha-D-glucosamine; D-Alanine; trans,trans-Farnesyl diphosphate; UDP-N-acetylmuramoyl-L-alanyl-D-glutamate; D-Alanyl-D-alanine; UDP-N-acetylmuramate; UDP-N-acetylmuramoyl-L-alanine; di-trans,poly-cis-Undecaprenyl diphosphate; UDP-N-acetyl-3-(1-carboxyvinyl)-D-glucosamine; UDPMurNAc(oyl-L-Ala-D-gamma-Glu-L-Lys-D-Ala-D-Ala); MurAc(oyl-L-Ala-D-gamma-Glu-L-Lys-D-Ala-D-Ala)-diphospho-undecaprenol; UDP-N-acetylmuramoyl-L-alanyl-gamma-D-glutamyl-meso-2,6-diaminopimelate; UDP-N-acetylmuramoyl-L-alanyl-D-glutamyl-6-carboxy-L-lysyl-D-alanyl-D-alanine; UDP-N-acetylmuramoyl-L-alanyl-gamma-D-glutamyl-L-lysine; Undecaprenyl-diphospho-N-acetylmuramoyl-(N-acetylglucosamine)-L-alanyl-gamma-D-glutamyl-L-lysyl-D-alanyl-D-alanine; Undecaprenyl-diphospho-N-acetylmuramoyl-(N-acetylglucosamine)-L-alanyl-D-isoglutaminyl-L-lysyl-D-alanyl-D-alanine; Undecaprenyl-diphospho-N-acetylmuramoyl-(N-acetylglucosamine)-L-alanyl-D-isoglutaminyl-L-lysyl-(glycyl)5-D-alanyl-D-alanine; Crosslinked peptidoglycan; Undecaprenyl-diphospho-N-acetylmuramoyl-L-alanyl-D-glutamyl-meso-2,6-diaminopimeloyl-D-alanyl-D-alanine; Undecaprenyl-diphospho-N-acetylmuramoyl-(N-acetylglucosamine)-L-alanyl-D-glutamyl-meso-2,6-diaminopimeloyl-D-alanyl-D-alanine; Undecaprenyl-diphospho-N-acetylmuramoyl-(N-acetylglucosamine)-L-alanyl-D-isoglutaminyl-L-lysyl-(glycyl)-D-alanyl-D-alanine; Undecaprenyl-diphospho-N-acetylmuramoyl-(N-acetylglucosamine)-L-alanyl-D-isoglutaminyl-L-lysyl-(glycyl)3-D-alanyl-D-alanine; Undecaprenyl-diphospho-N-acetylmuramoyl-(N-acetylglucosamine)-L-alanyl-gamma-D-glutamyl-L-lysyl-(L-alanyl-L-alanyl)-D-alanyl-D-alanine; Undecaprenyl-diphospho-N-acetylmuramoyl-(N-acetylglucosamine)-L-alanyl-gamma-D-glutamyl-L-lysyl-(L-alanyl)-D-alanyl-D-alanine; di-trans,poly-cis-Undecaprenyl phosphate; di-trans,poly-cis-Undecaprenol; UDP-N-acetyl-alpha-D-muramoyl-L-alanyl-L-glutamate

Name of this pathway: Peptidoglycan biosynthesis - Brucella suis 1330
KEGG pathway bsi00550
Class: Metabolism > Glycan biosynthesis and metabolism

Peptidoglycan is a macromolecule made of long aminosugar strands cross-linked by short peptides. It forms the cell wall in bacteria surrounding the cytoplasmic membrane. The glycan strands are typically comprised of repeating N-acetylglucosamine (GlcNAc) and N-acetylmuramic acid (MurNAc) disaccharides. Each MurNAc is linked to a peptide of three to five amino acid residues. Disaccharide subunits are first assembled on the cytoplasmic side of the bacterial membrane on a polyisoprenoid anchor (lipid I and II). Polymerization of disaccharide subunits by transglycosylases and cross-linking of glycan strands by transpeptidases occur on the other side of the membrane. Bacterial cell wall biosynthesis inhibitors form a major class of antibiotics.

Related pathways
* D-Amino acid metabolism; Amino sugar and nucleotide sugar metabolism; Terpenoid backbone biosynthesis
